# Glycerolipid metabolism - Streptomyces changanensis
KEGG pathway schg00561
Organism: Streptomyces changanensis (Prokaryotes > Bacteria > Actinomycetota > Streptomyces)
Genes are placed on KEGG's reference pathway by orthology. The organism may not use every step.
Class: Metabolism > Lipid metabolism

## Reactions
1-Acyl-sn-glycerol 3-phosphate => Phosphatidate. Phosphatidate + CoA <=> 1-Acyl-sn-glycerol 3-phosphate + Acyl-CoA (R02241, EC 2.3.1.51). Catalysed by 1-acyl-sn-glycerol-3-phosphate acyltransferase: NRO40_04645, NRO40_05585, NRO40_07235.
sn-Glycerol 3-phosphate => Glycerol. sn-Glycerol 3-phosphate + H2O <=> Glycerol + Orthophosphate (R00841, EC 3.1.3.21). Catalysed by glycerol-1-phosphatase: NRO40_05730.
Glycerol => sn-Glycerol 3-phosphate. ATP + Glycerol <=> ADP + sn-Glycerol 3-phosphate (R00847, EC 2.7.1.30). Catalysed by glycerol kinase: glpK (NRO40_05060).
Glycerone => Glycerone phosphate. Phosphoenolpyruvate + Glycerone <=> Pyruvate + Glycerone phosphate (R01012, EC 2.7.1.121). Catalysed by phosphoenolpyruvate---glycerone phosphotransferase subunit DhaK: dhaK (NRO40_01695); phosphoenolpyruvate---glycerone phosphotransferase subunit DhaL: dhaL (NRO40_01700).
D-Glyceraldehyde <=> D-Glycerate. D-Glyceraldehyde + NAD+ + H2O <=> D-Glycerate + NADH + H+ (R01752, EC 1.2.1.3). Catalysed by aldehyde dehydrogenase (NAD+): NRO40_05350, NRO40_16695, NRO40_18830.
D-Glycerate => 2-Phospho-D-glycerate. D-Glycerate + ATP <=> 2-Phospho-D-glycerate + ADP (R08572, EC 2.7.1.165). Catalysed by glycerate 2-kinase: NRO40_24710.
Glycerol <=> D-Glyceraldehyde. Glycerol + NADP+ <=> D-Glyceraldehyde + NADPH + H+ (R01041, EC 1.1.1.2). Catalysed by alcohol dehydrogenase (NADP+): NRO40_18985.
